Organism: Rattus norvegicus (translated from human by orthology)
Evidence: text mining, prediction, high-throughput screens or automatic expansion of pathway diagrams; not curated as such by hand

Text-mined or predicted regulation:
1. Sp1 (Transcription factor Sp1) induces transcription of [this gene product] [ExTRI; PMID 22694344]
2. Transcription factors without a cited paper, each regulates transcription of [this gene product]: A0A8I5ZMQ8, Egr1, Ets1, Foxa1, Hnf4a, Prdm14, Tfap2c [PAZAR, DoRothEA confidence D]; A6HJ62, Smad5 [ReMap, DoRothEA confidence D]; A6HTZ6 [ENCODE-proximal]; A6KC47 [ARACNe-GTEx, PAZAR, DoRothEA confidence D]

Target: Stxbp2
Identifier: A0A8I5ZT02